Organism: Kitasatospora acidiphila. Proteins placed by automatic annotation (unreviewed entries).

Member: enoyl-[acyl-carrier-protein] reductase (NADH) (EC 1.3.1.9). Genes: fabI (E6W39_12535, A0A540W1R9), fabI (E6W39_19895, A0A540W4Z4)
  a 2,3-saturated acyl-[ACP] + NAD(+) = a (2E)-enoyl-[ACP] + NADH + H(+) [RHEA:10240]

Pathway: mycolic acid biosynthesis (lipid metabolism) in Kitasatospora acidiphila.
